Organism: Sulfurisphaera ohwakuensis. Proteins placed by automatic annotation (unreviewed entries).

Sub-pathway: AMP from IMP
Step 1 of 2: adenylosuccinate synthase (EC 6.3.4.4). Genes: purA (D1869_00995, A0A650CDL1)
  IMP + L-aspartate + GTP = N(6)-(1,2-dicarboxyethyl)-AMP + GDP + phosphate + 2 H(+) [RHEA:15753]
Step 2 of 2: adenylosuccinate lyase (EC 4.3.2.2). Genes: D1869_00980 (A0A650CDR6)
  (2S)-2-[5-amino-1-(5-phospho-beta-D-ribosyl)imidazole-4-carboxamido]succinate = 5-amino-1-(5-phospho-beta-D-ribosyl)imidazole-4-carboxamide + fumarate [RHEA:23920]
  N(6)-(1,2-dicarboxyethyl)-AMP = fumarate + AMP [RHEA:16853]

Pathway: AMP biosynthesis via de novo pathway (purine metabolism) in Sulfurisphaera ohwakuensis.
